UMP biosynthesis via salvage pathway in Rubripirellula amarantea

Class: Pyrimidine metabolism. Proteins placed by automatic annotation (unreviewed entries).

Sub-pathway: UMP from uracil
Step 1 of 1: uracil phosphoribosyltransferase (EC 2.4.2.9). Genes: upp (Pla22_21330, A0A5C5WV11)
  UMP + diphosphate = 5-phospho-alpha-D-ribose 1-diphosphate + uracil [RHEA:13017]
